Sulfur metabolism in Bariatricus massiliensis AT12
Subsystem of EMBL GEMs Bariatricus massiliensis AT12, a genome-scale metabolic model of Bariatricus massiliensis AT12. It holds 3 reactions.
The model file names no subsystems; reactions are grouped by the subsystem or pathway that their identifiers have in BiGG, VMH, KEGG or MetaCyc, so a group may be only a fragment of its pathway.

1. Metanesulfonate reductase  NADPH2 (MSULR), EC 1.8.2.2
   3 H2O + 3 NADP+ + Methanethiol <=> 4 H+ + Methanesulfonate + 3 NADPH  (cytosol)

2. Sulfite reductase (menaquinol) periplasmic (SULR2pp)
   3 Menaquinol 8 [cytosol] + 2 H+ [periplasm] + Sulfite [periplasm] => 3 Menaquinone 8 [cytosol] + 3 H2O [periplasm] + Hydrogen sulfide [periplasm]

3. Sulfite reductase (ferredoxin dependent) (SULR3)
   8 H+ + Sulfite + 3 Ferredoxin (reduced form 4:2) => 3 H2O + Hydrogen sulfide + 3 Ferredoxin (oxidized form 4:2)  (cytosol)